EMBL GEMs Methylosarcina lacus LW14: Carbohydrates and related molecules
Organism: Methylosarcina lacus LW14
3 reactions and 1 gene.
The model file names no subsystems; reactions are grouped by the subsystem or pathway that their identifiers have in BiGG, VMH, KEGG or MetaCyc, so a group may be only a fragment of its pathway.

- H2O + Nicotinamide adenine dinucleotide + Aminoacetaldehyde → Glycine + H+ + Nicotinamide adenine dinucleotide - reduced in the cytosol. Aldehyde dehydrogenase  aminoacetaldehyde  NAD, no gene assigned.
- 2 Glyoxylate + H+ → CO2 + 2 Hydroxy 3 oxopropanoate in the cytosol. Glyoxalate carboligase (EC 4.1.1.47), no gene assigned.
- (R)-Glycerate + Nicotinamide adenine dinucleotide ⇌ H+ + Nicotinamide adenine dinucleotide - reduced + 2 Hydroxy 3 oxopropanoate in the cytosol. 2 hydroxy 3 oxopropionate reductase  NAD (EC 1.1.1, 1.1.1.60), encoded by WP_024300017.1.